Glycolysis in Guyparkeria halophila

Class: Carbohydrate degradation. Proteins placed by automatic annotation (unreviewed entries).

Sub-pathway: D-glyceraldehyde 3-phosphate and glycerone phosphate from D-glucose
Step 2 of 4: glucose-6-phosphate isomerase (EC 5.3.1.9). Genes: pgi (GM160_06530, A0A6I6D7U3)
  alpha-D-glucose 6-phosphate = beta-D-fructose 6-phosphate [RHEA:11816]
Step 4 of 4: fructose-bisphosphate aldolase (EC 4.1.2.13). Genes: GM160_07175 (A0A6I6CWE2), GM160_10775 (A0A6I6D4W8)
  beta-D-fructose 1,6-bisphosphate = D-glyceraldehyde 3-phosphate + dihydroxyacetone phosphate [RHEA:14729]

Sub-pathway: D-glyceraldehyde 3-phosphate from glycerone phosphate
Step 1 of 1: triose-phosphate isomerase (EC 5.3.1.1). Genes: tpiA (GM160_04760, A0A6I6D291)
  D-glyceraldehyde 3-phosphate = dihydroxyacetone phosphate [RHEA:18585]

Sub-pathway: pyruvate from D-glyceraldehyde 3-phosphate
Step 2 of 5: phosphoglycerate kinase (EC 2.7.2.3). Genes: pgk (GM160_10785, A0A6I6D3D3)
  (2R)-3-phosphoglycerate + ATP = (2R)-3-phospho-glyceroyl phosphate + ADP [RHEA:14801]
Step 3 of 5: phosphoglycerate mutase (2,3-diphosphoglycerate-dependent) (EC 5.4.2.11); phosphoglycerate mutase (2,3-diphosphoglycerate-independent) (EC 5.4.2.12). Genes: gpmI (GM160_00640, A0A6I6CZR6)
  (2R)-2-phosphoglycerate = (2R)-3-phosphoglycerate [RHEA:15901]
Step 4 of 5: phosphopyruvate hydratase (EC 4.2.1.11). Genes: eno (GM160_04740, A0A6I6D3T9)
  (2R)-2-phosphoglycerate = phosphoenolpyruvate + H2O [RHEA:10164]
Step 5 of 5: pyruvate kinase (EC 2.7.1.40). Genes: GM160_03805 (A0A6I6CZK5), pyk (GM160_10780, A0A6I6DCN4)
  pyruvate + ATP = phosphoenolpyruvate + ADP + H(+) [RHEA:18157]
